MapMan bin: Redox homeostasis > thiol-based redox regulation > thioredoxin reductase activities > NADPH-dependent thioredoxin reductase
Species: Triticum aestivum
Database: MapMan bin assignment (PLAZA 5.0)
Identifier: 10.4.1.1
Parent bin: Redox homeostasis > thiol-based redox regulation > thioredoxin reductase activities

Genes assigned to this bin (8):
LOC123043884 LOC123128174 LOC123137985 LOC123145271 LOC123150559 LOC123165941 LOC123187670 LOC543349
